Polypeptide chain elongation in Psittacicella melopsittaci

Class: Protein biosynthesis. Proteins placed by automatic annotation (unreviewed entries).

Other members. Genes: efp (CJP74_06355, A0A3A1Y3J5)
